Nucleotide Metabolism in Magnetospirillum caucaseum SO 1
Subsystem of EMBL GEMs Magnetospirillum caucaseum SO 1, a genome-scale metabolic model of Magnetospirillum caucaseum SO 1. It holds 4 reactions and 4 genes.
The model file names no subsystems; reactions are grouped by the subsystem or pathway that their identifiers have in BiGG, VMH, KEGG or MetaCyc, so a group may be only a fragment of its pathway.

- AMP + Inorganic triphosphate <-> ADP + Diphosphate in the cytosol. Adenylate kinase (Inorganic triphosphate) (EC 2.7.4.3), encoded by WP_008615426.1.
- CMP + H+ + H2O -> Ammonium + UMP in the cytosol. CMP deaminase (EC 3.5.4.12), encoded by WP_052004135.1.
- ATP + Ammonium + UTP -> ADP + CTP + 2 H+ + Phosphate in the cytosol. CTP synthase  NH3 (EC 6.3.4.2), encoded by WP_008619544.1.
- H+ + H2O + 5-Methylcytosine <-> Ammonium + Thymine in the cytosol. 5-Methylcytosine aminohydrolase (EC 3.5.4.1), encoded by WP_008613727.1.

Genes: WP_008615426.1, WP_052004135.1, WP_008619544.1, WP_008613727.1